XMP biosynthesis via de novo pathway in Paraglaciecola polaris LMG 21857

Class: Purine metabolism. Proteins placed by automatic annotation (unreviewed entries).

Sub-pathway: XMP from IMP
Step 1 of 1: IMP dehydrogenase (EC 1.1.1.205). Genes: guaB (GPLA_2683, K6ZTG7)
  IMP + NAD(+) + H2O = XMP + NADH + H(+) [RHEA:11708]
